L-valine biosynthesis in Pontibacter korlensis

Class: Amino-acid biosynthesis. Proteins placed by automatic annotation (unreviewed entries).

Sub-pathway: L-valine from pyruvate
Step 1 of 4: acetolactate synthase (EC 2.2.1.6). Genes: PKOR_13895 (A0A0E3ZEX4), PKOR_13900 (A0A0E3ZGI2)
  2 pyruvate + H(+) = (2S)-2-acetolactate + CO2 [RHEA:25249]
Step 4 of 4: branched-chain-amino-acid transaminase (EC 2.6.1.42). Genes: PKOR_10025 (A0A0E3UWG8), ilvE (PKOR_13885, A0A0E3UX70)
  L-leucine + 2-oxoglutarate = 4-methyl-2-oxopentanoate + L-glutamate [RHEA:18321]
  L-isoleucine + 2-oxoglutarate = (S)-3-methyl-2-oxopentanoate + L-glutamate [RHEA:24801]
  L-valine + 2-oxoglutarate = 3-methyl-2-oxobutanoate + L-glutamate [RHEA:24813]

Not placed at a step:
Other members. Genes: PKOR_13905 (A0A0E3ZEZ3)
